Benzoate degradation in Azospirillum sp. (strain B510)
Subsystem of Path2Models BMID000000141820, a genome-scale metabolic model of Azospirillum sp. (strain B510). It holds 26 reactions and 72 genes.
The model assigns no subsystems; reactions are grouped by the KEGG pathway of their KEGG reaction, so a group may be only a fragment of its pathway. Arrows are two-way because the pipeline did not curate directions.

- CoA + acetoacetyl-CoA(4-) <-> 2 acetyl-CoA(4-) in the intracellular. Acetyl-CoA:acetyl-CoA C-acetyltransferase (EC 2.3.1.16, 2.3.1.9), encoded by AZL_023130 or AZL_a02240 or AZL_a10870 or AZL_b02030 or AZL_c03390.
- CoA + 3-oxoadipyl-CoA(5-) <-> acetyl-CoA(4-) + succinyl-CoA(5-) in the intracellular. Succinyl-CoA:acetyl-CoA C-acyltransferase (EC 2.3.1.-, 2.3.1.16, 2.3.1.174), encoded by AZL_b02160 or AZL_c00470.
- H(+) + NADH(2-) + acetyl-CoA(4-) <-> CoA + acetaldehyde + NAD(+) in the intracellular. acetaldehyde:NAD+ oxidoreductase (CoA-acetylating) (EC 1.2.1.10), encoded by AZL_a08020 or MetaCyc_GBYD_5439_MONOMER or MetaCyc_GBYD_4477_MONOMER or MetaCyc_GBYD_4084_MONOMER.
- pyruvate + acetaldehyde <-> 4-hydroxy-2-oxopentanoate in the intracellular. 4-hydroxy-2-oxopentanoate pyruvate-lyase (acetaldehyde-forming) (EC 4.1.3.39), encoded by MetaCyc_GBYD_3433_MONOMER.
- H2O + 2-Hydroxy-2,4-pentadienoate <-> 4-hydroxy-2-oxopentanoate in the intracellular. R02601 (EC 4.2.1.-, 4.2.1.80), encoded by MetaCyc_GBYD_5998_MONOMER or MetaCyc_GBYD_5812_MONOMER or MetaCyc_GBYD_4442_MONOMER.
- H(+) + NADH(2-) + benzene + dioxygen <-> cis-1,2-dihydrobenzene-1,2-diol + NAD(+) in the intracellular. benzene,NADH:oxygene 1,2-oxidoreductase (EC 1.14.12.3), encoded by AZL_a06730 or AZL_a06740 or AZL_a09190 or AZL_b01740.
- NADH(2-) + CO(2) + catechol <-> (1R,6S)-1,6-dihydroxycyclohexa-2,4-diene-1-carboxylate + NAD(+) in the intracellular. (1R,6S)-1,6-dihydroxycyclohexa-2,4-diene-1-carboxylate:NAD+ oxidoreductase (decarboxylating) (EC 1.3.1.25), encoded by AZL_a07370 or MetaCyc_GBYD_3700_MONOMER.
- H(+) + NADH(2-) + benzoate + dioxygen <-> (1R,6S)-1,6-dihydroxycyclohexa-2,4-diene-1-carboxylate + NAD(+) in the intracellular. R05621 (EC 1.14.12.10), encoded by AZL_a07340 or AZL_a07350 or AZL_a07360 or MetaCyc_GBYD_3697_MONOMER or MetaCyc_GBYD_3698_MONOMER.
- H(+) + benzoate + dioxygen + NADPH <-> (1R,6S)-1,6-dihydroxycyclohexa-2,4-diene-1-carboxylate + NADP(+) in the intracellular. R05622 (EC 1.14.12.10), encoded by AZL_a07340 or AZL_a07350 or AZL_a07360.
- H2O + 3,4-dihydroxybenzoate + NADP(+) <-> H(+) + 4-hydroxybenzoate + dioxygen + NADPH in the intracellular. 4-hydroxybenzoate,NADPH:oxygen oxidoreductase (3-hydroxylating) (EC 1.14.13.2, 1.14.13.33), encoded by AZL_d01000 or MetaCyc_GBYD_5382_MONOMER.
- H2O + 3,4-dihydroxybenzoate + NAD(+) <-> H(+) + NADH(2-) + 4-hydroxybenzoate + dioxygen in the intracellular. 4-hydroxybenzoate,NADH:oxygen oxidoreductase (3-hydroxylating) (EC 1.14.13.33), encoded by AZL_d01000.
- 2 H(+) + 3-carboxy-cis,cis-muconate(3-) <-> 3,4-dihydroxybenzoate + dioxygen in the intracellular. Protocatechuate:oxygen 3,4-oxidoreductase (decyclizing) (EC 1.13.11.3), encoded by AZL_d00460 or AZL_d00470 or MetaCyc_GBYD_5328_MONOMER or MetaCyc_GBYD_5329_MONOMER.
- 2 H(+) + cis,cis-muconate <-> catechol + dioxygen in the intracellular. Catechol:oxygen 1,2-oxidoreductase(decyclizing) (EC 1.13.11.1), encoded by AZL_a06810 or AZL_a08930 or MetaCyc_GBYD_3642_MONOMER.
- 2 H(+) + maleylacetate <-> dioxygen + benzene-1,2,4-triol in the intracellular. Benzene-1,2,4-triol:oxygen 1,2-oxidoreductase (decyclizing) (EC 1.13.11.37), encoded by MetaCyc_GBYD_3863_MONOMER.
- H(+) + acetoacetyl-CoA(4-) + NADPH <-> (S)-3-hydroxybutanoyl-CoA(4-) + NADP(+) in the intracellular. (S)-3-Hydroxybutanoyl-CoA:NADP+ oxidoreductase (EC 1.1.1.157, 1.1.1.35), encoded by AZL_d01550 or AZL_e01580 or AZL_e03340 or AZL_a10860 or AZL_a11100 or AZL_c00480.
- H2O + crotonoyl-CoA(4-) <-> (S)-3-hydroxybutanoyl-CoA(4-) in the intracellular. (S)-3-Hydroxybutanoyl-CoA hydro-lyase (EC 4.2.1.-, 4.2.1.116, 4.2.1.17, 4.2.1.55), encoded by AZL_014060 or AZL_026710 or AZL_a11100 or AZL_b01620 or AZL_b01630 or AZL_b02130 or MetaCyc_GBYD_4271_MONOMER or MetaCyc_GBYD_4330_MONOMER or MetaCyc_GBYD_4512_MONOMER or MetaCyc_GBYD_3519_MONOMER or MetaCyc_GBYD_4055_MONOMER or MetaCyc_GBYD_4099_MONOMER.
- H(+) + maleylacetate + NADPH <-> NADP(+) + 3-oxoadipate in the intracellular. 3-oxoadipate:NADP+ oxidoreductase (EC 1.3.1.32), encoded by MetaCyc_GBYD_3862_MONOMER.
- H2O + 5-oxo-4,5-dihydro-2-furylacetate <-> H(+) + 3-oxoadipate in the intracellular. 4-carboxymethylbut-3-en-4-olide enol-lactonohydrolase (EC 3.1.1.24), encoded by AZL_d00500 or MetaCyc_GBYD_5332_MONOMER or MetaCyc_GBYD_3915_MONOMER.
- pyruvate + oxaloacetate <-> 2-hydroxy-4-oxobutane-1,2,4-tricarboxylate in the intracellular. 4-carboxy-4-hydroxy-2-oxoadipate oxaloacetate-lyase (pyruvate-forming) (EC 4.1.3.17, 4.1.3.-), encoded by AZL_004930.
- 2 pyruvate <-> 4-hydroxy-4-methyl-2-oxoglutarate(2-) in the intracellular. 4-hydroxy-4-methyl-2-oxoglutarate pyruvate-lyase (pyruvate-forming) (EC 4.1.3.17), encoded by AZL_004930.
- H(+) + 3-carboxy-cis,cis-muconate(3-) <-> 2-(carboxylatomethyl)-5-oxo-2,5-dihydro-2-furoate(2-) in the intracellular. 2-Carboxy-2,5-dihydro-5-oxofuran-2-acetate lyase (decyclizing) (EC 5.5.1.2), encoded by AZL_d00480 or MetaCyc_GBYD_5330_MONOMER.
- H(+) + 2-(carboxylatomethyl)-5-oxo-2,5-dihydro-2-furoate(2-) <-> CO(2) + 5-oxo-4,5-dihydro-2-furylacetate in the intracellular. 4-Carboxymuconolactone carboxy-lyase (EC 4.1.1.44), encoded by AZL_b01660 or AZL_d00490 or MetaCyc_GBYD_5331_MONOMER or MetaCyc_GBYD_4274_MONOMER.
- 5-oxo-2,5-dihydro-2-furylacetate <-> 5-oxo-4,5-dihydro-2-furylacetate in the intracellular. 5-oxo-2,5-dihydrofuran-2-acetate delta3-delat2-isomerase (EC 5.3.3.4), encoded by AZL_a06820 or MetaCyc_GBYD_3643_MONOMER.
- H(+) + trans-glutaconyl-CoA <-> CO(2) + crotonoyl-CoA(4-) in the intracellular. Glutaconyl-1-CoA carboxy-lyase (EC 1.3.8.6, 4.1.1.70), encoded by MetaCyc_GBYD_5701_MONOMER.
- H(+) + cis,cis-muconate <-> 5-oxo-2,5-dihydro-2-furylacetate in the intracellular. 2,5-Dihydro-5-oxofuran-2-acetate lyase (decyclizing) (EC 5.5.1.1), encoded by AZL_a06830 or MetaCyc_GBYD_3644_MONOMER or MetaCyc_GBYD_767_MONOMER.
- (3E)-2-oxohex-3-enedioate <-> (3E)-2-oxohex-3-enedioate in the intracellular. R03966 (EC 5.3.2.-, 5.3.2.6), encoded by AZL_015130 or AZL_d01390.

Genes: AZL_014060, AZL_026710, AZL_a11100, AZL_b01620, AZL_b01630, AZL_b02130, MetaCyc_GBYD_4271_MONOMER, MetaCyc_GBYD_4330_MONOMER, MetaCyc_GBYD_4512_MONOMER, MetaCyc_GBYD_3519_MONOMER, MetaCyc_GBYD_4055_MONOMER, MetaCyc_GBYD_4099_MONOMER, AZL_023130, AZL_a02240, AZL_a10870, AZL_b02030, AZL_c03390, AZL_a06730, AZL_a06740, AZL_a09190, AZL_b01740, AZL_d01000, MetaCyc_GBYD_5382_MONOMER, AZL_d00460, AZL_d00470, MetaCyc_GBYD_5328_MONOMER, MetaCyc_GBYD_5329_MONOMER, AZL_004930, AZL_d00480, MetaCyc_GBYD_5330_MONOMER, AZL_b01660, AZL_d00490, MetaCyc_GBYD_5331_MONOMER, MetaCyc_GBYD_4274_MONOMER, AZL_d01550, AZL_e01580, AZL_e03340, AZL_a10860, AZL_c00480, AZL_a07370, MetaCyc_GBYD_3700_MONOMER, AZL_b02160, AZL_c00470, AZL_d00500, MetaCyc_GBYD_5332_MONOMER, MetaCyc_GBYD_3915_MONOMER, AZL_a06820, MetaCyc_GBYD_3643_MONOMER, AZL_a06830, MetaCyc_GBYD_3644_MONOMER, MetaCyc_GBYD_767_MONOMER, AZL_a06810, AZL_a08930, MetaCyc_GBYD_3642_MONOMER, AZL_a07340, AZL_a07350, AZL_a07360, MetaCyc_GBYD_3697_MONOMER, MetaCyc_GBYD_3698_MONOMER, AZL_015130, AZL_d01390, AZL_a08020, MetaCyc_GBYD_5439_MONOMER, MetaCyc_GBYD_4477_MONOMER, MetaCyc_GBYD_4084_MONOMER, MetaCyc_GBYD_5998_MONOMER, MetaCyc_GBYD_5812_MONOMER, MetaCyc_GBYD_4442_MONOMER, MetaCyc_GBYD_3863_MONOMER, MetaCyc_GBYD_3862_MONOMER, MetaCyc_GBYD_3433_MONOMER, MetaCyc_GBYD_5701_MONOMER